SRSF7: predicted functional interactions
Reactome functional interaction network. Organism: Homo sapiens.

SRSF7 has a predicted functional interaction (classifier score) with EED (0.91), EWSR1 (0.89), LUZP4 (0.89), RBMXL1 (0.92), SFPQ (0.93), SRSF10 (0.97), SRSF8 (0.95), TAF15 (0.95), TARDBP (0.89), THRAP3 (0.88), TRA2A (0.96), TRA2B (0.96), ZCCHC8 (0.94).